Protein pupylation in Branchiibius hedensis

Class: Protein modification. Proteins placed by automatic annotation (unreviewed entries).

Other members. Genes: pafA (SAMN04489750_1250, A0A2Y9C193)
